# Cell wall organisation > sporopollenin > biosynthesis > transcriptional key regulator (MS188)

Organism: Vanilla planifolia
Source: MapMan bin assignment (PLAZA 5.0)

Genes assigned to this bin (1):
- HPP92_018916

Identifier: 21.8.1.2
Parent bin: Cell wall organisation > sporopollenin > biosynthesis
